Threonine biosynthesis in Massilia putida 6NM-7

Genome GCF_001941825.1 (Betaproteobacteria); 2 of 3 orthologous groups present.

- SrkA, Homoserine kinase (COG2334; EC 2.7.1.39): BVG12_RS24210 (WP_075794617.1, 319 aa), BVG12_RS28745 (WP_075795386.1, 333 aa)
- ThrC, Threonine synthase (COG0498; EC 4.2.3.1): BVG12_RS03335 (WP_075791171.1, 493 aa)
Not found in this genome: ThrB (COG0083)
